Erythritol degradation in Mesorhizobium zhangyense

Class: Carbohydrate metabolism. Proteins placed by automatic annotation (unreviewed entries).

Member: L-erythrulose-1-phosphate isomerase (EC 5.3.1.33). Genes: tpiA (G6N74_02865, A0A7C9R5C1)
  L-erythrulose 1-phosphate = D-erythrulose 4-phosphate [RHEA:49588]
